A KEGG organism pathway
Organism: Abyssibius alkaniclasticus (Prokaryotes > Bacteria > Alphaproteobacteria > Abyssibius)
Derived from the reference map by orthology, which does not show that the pathway is active here.
Only part of this genome's gene assignments is listed here.

[Reactions]
* Thiamin monophosphate => Thiamine. Thiamin monophosphate + H2O <=> Thiamine + Orthophosphate (R02135, EC 3.1.3.100). Catalysed by ribosome biogenesis GTPase / thiamine phosphate phosphatase: rsgA (LGT41_0015055).
* Thiamine => Thiamin diphosphate. ATP + Thiamine <=> AMP + Thiamin diphosphate (R00619, EC 2.7.6.2). Catalysed by thiamine pyrophosphokinase: LGT41_0015145.
* Thiamin diphosphate => Thiamin monophosphate. Thiamin diphosphate + H2O <=> Thiamin monophosphate + Orthophosphate (R00615, EC 3.6.1.-). Catalysed by ribosome biogenesis GTPase / thiamine phosphate phosphatase: rsgA.
* D-Glyceraldehyde 3-phosphate + Pyruvate => 1-Deoxy-D-xylulose 5-phosphate. Pyruvate + D-Glyceraldehyde 3-phosphate <=> 1-Deoxy-D-xylulose 5-phosphate + CO2 (R05636, EC 2.2.1.7). Catalysed by 1-deoxy-D-xylulose-5-phosphate synthase: dxs (LGT41_0003900).

The pathway described above: Thiamine metabolism - Abyssibius alkaniclasticus
KEGG pathway aalk00730
Class: Metabolism > Metabolism of cofactors and vitamins
